Pathway: O-Antigen nucleotide sugar biosynthesis - Desulfobacca acetoxidans
KEGG pathway dao00541
Organism: Desulfobacca acetoxidans (Prokaryotes > Bacteria > Thermodesulfobacteriota > Desulfobacca)
Projected from a reference pathway through KEGG orthologs, so not all of it need apply to this organism.
Class: Metabolism > Glycan biosynthesis and metabolism

The O-antigen is a repetitive glycan polymer with a repeat unit of two to six sugar residues, and comprises the outermost and immunogenic domain of the lipopolysaccharide (map00540). Most of the sugar residues are derived from nucleotide sugars and the genes for their biosynthesis seem to be well conserved among Gram-negative bacterial species. They include UDP-sugars synthesized from Glc-1P via UDP-Glc or from GlcNAc-1P via UDP-GlcNAc, GDP-sugars synthesized from Fru-6P via GDP-Man, and dTDP-sugars and CDP-sugars synthesized from Glc-1P via dTDP-Glc and CDP-Glc, respectively. CMP-sugars are also synthesized from UDP-GlcNAc. The O-antigen nucleotide sugar biosynthesis genes often form gene clusters with glycosyltransferase genes and other processing genes such as for translocation and polymerization.

dTDP-L-Rha biosynthesis, Glc-1P => dTDP-L-Rha (module M00793, complete in this genome):
1. D-Glucose 1-phosphate => dTDP-glucose. dTTP + D-Glucose 1-phosphate <=> Diphosphate + dTDP-glucose (R02328, EC 2.7.7.24). Catalysed by glucose-1-phosphate thymidylyltransferase: Desac_2540.
2. dTDP-glucose => dTDP-4-oxo-6-deoxy-D-glucose. dTDP-glucose <=> dTDP-4-oxo-6-deoxy-D-glucose + H2O (R06513, EC 4.2.1.46). Catalysed by dTDP-glucose 4,6-dehydratase: Desac_2544.
3. dTDP-4-oxo-6-deoxy-D-glucose <=> dTDP-4-dehydro-beta-L-rhamnose (R06514, EC 5.1.3.13). Catalysed by dTDP-4-dehydrorhamnose 3,5-epimerase: Desac_2545.
4. dTDP-4-dehydro-beta-L-rhamnose => dTDP-L-rhamnose. dTDP-L-rhamnose + NADP+ <=> dTDP-4-dehydro-beta-L-rhamnose + NADPH + H+ (R02777, EC 1.1.1.133). Catalysed by dTDP-4-dehydrorhamnose reductase: Desac_2546.

UDP-ManNAc3NAcA biosynthesis, UDP-GlcNAc => UDP-ManNAc3NAcA (module M01035, partly present):
1. UDP-N-acetyl-alpha-D-glucosamine => UDP-N-acetyl-2-amino-2-deoxy-D-glucuronate. UDP-N-acetyl-alpha-D-glucosamine + 2 NAD+ + H2O <=> UDP-N-acetyl-2-amino-2-deoxy-D-glucuronate + 2 NADH + 2 H+ (R00421, EC 1.1.1.136). Catalysed by UDP-N-acetyl-D-glucosamine dehydrogenase: Desac_0238.
2. UDP-N-acetyl-2-amino-2-deoxy-D-glucuronate => UDP-2-acetamido-2-deoxy-alpha-D-ribo-hex-3-uluronate. Reaction R10140. No gene is listed for this step.
3. UDP-2-acetamido-2-deoxy-alpha-D-ribo-hex-3-uluronate => UDP-2-acetamido-3-amino-2,3-dideoxy-alpha-D-glucuronate. UDP-2-acetamido-2-deoxy-alpha-D-ribo-hex-3-uluronate + L-Glutamate <=> UDP-2-acetamido-3-amino-2,3-dideoxy-alpha-D-glucuronate + 2-Oxoglutarate (R10141, EC 2.6.1.98). Catalysed by UDP-2-acetamido-2-deoxy-ribo-hexuluronate aminotransferase: Desac_2651.
4. UDP-2-acetamido-3-amino-2,3-dideoxy-alpha-D-glucuronate => UDP-2,3-diacetamido-2,3-dideoxy-alpha-D-glucuronate. Acetyl-CoA + UDP-2-acetamido-3-amino-2,3-dideoxy-alpha-D-glucuronate <=> CoA + UDP-2,3-diacetamido-2,3-dideoxy-alpha-D-glucuronate (R10100, EC 2.3.1.201). Catalysed by UDP-2-acetamido-3-amino-2,3-dideoxy-glucuronate N-acetyltransferase: Desac_0237.
5. UDP-2,3-diacetamido-2,3-dideoxy-alpha-D-glucuronate <=> UDP-2,3-diacetamido-2,3-dideoxy-alpha-D-mannuronate (R09600, EC 5.1.3.23). Catalysed by UDP-GlcNAc3NAcA epimerase: Desac_2653.

CMP-Pse5Ac7Ac biosynthesis, UDP-GlcNAc => CMP-Pse5Ac7Ac (module M01007, partly present):
1. UDP-N-acetyl-alpha-D-glucosamine => UDP-2-acetamido-2,6-dideoxy-beta-L-arabino-hexos-4-ulose. UDP-N-acetyl-alpha-D-glucosamine <=> UDP-2-acetamido-2,6-dideoxy-beta-L-arabino-hexos-4-ulose + H2O (R09697, EC 4.2.1.115). Catalysed by UDP-N-acetylglucosamine 4,6-dehydratase: Desac_1877.
2. UDP-2-acetamido-2,6-dideoxy-beta-L-arabino-hexos-4-ulose => UDP-4-amino-4,6-dideoxy-N-acetyl-beta-L-altrosamine. Reaction R09825. No gene is listed for this step.
3. UDP-4-amino-4,6-dideoxy-N-acetyl-beta-L-altrosamine => UDP-2,4-bis(acetamido)-2,4,6-trideoxy-beta-L-altropyranose. Reaction R09842. No gene is listed for this step.
4. UDP-2,4-bis(acetamido)-2,4,6-trideoxy-beta-L-altropyranose => 2,4-Bis(acetamido)-2,4,6-trideoxy-beta-L-altropyranose. Reaction R09834. No gene is listed for this step.
5. 2,4-Bis(acetamido)-2,4,6-trideoxy-beta-L-altropyranose => Pseudaminic acid. 2,4-Bis(acetamido)-2,4,6-trideoxy-beta-L-altropyranose + Phosphoenolpyruvate + H2O <=> Pseudaminic acid + Orthophosphate (R09841, EC 2.5.1.97). Catalysed by pseudaminic acid synthase: Desac_1882.
6. Pseudaminic acid => CMP-pseudaminic acid. Pseudaminic acid + CTP <=> CMP-pseudaminic acid + Diphosphate (R09843, EC 2.7.7.81). Catalysed by pseudaminic acid cytidylyltransferase: Desac_1880.

Further reactions:
* UDP-glucose => UDP-glucuronate. UDP-glucose + H2O + 2 NAD+ <=> UDP-glucuronate + 2 NADH + 2 H+ (R00286, EC 1.1.1.22). Catalysed by UDPglucose 6-dehydrogenase: Desac_0097, Desac_0099.
* GDP-4-dehydro-6-deoxy-D-mannose => GDP-4-amino-4,6-dideoxy-alpha-D-mannose. GDP-4-amino-4,6-dideoxy-alpha-D-mannose + 2-Oxoglutarate <=> GDP-4-dehydro-6-deoxy-D-mannose + L-Glutamate (R10460, EC 2.6.1.102). Catalysed by perosamine synthetase: Desac_2199.
* UDP-N-acetyl-alpha-D-glucosamine <=> UDP-N-acetyl-D-mannosamine (R00420, EC 5.1.3.14). Catalysed by UDP-N-acetylglucosamine 2-epimerase (non-hydrolysing): Desac_2661, Desac_2196, Desac_1635.
* D-Glucose 1-phosphate <=> UDP-glucose. UTP + D-Glucose 1-phosphate <=> Diphosphate + UDP-glucose (R00289, EC 2.7.7.9). Catalysed by UTP--glucose-1-phosphate uridylyltransferase: Desac_2149.
* N-Acetyl-alpha-D-glucosamine 1-phosphate => UDP-N-acetyl-alpha-D-glucosamine. UTP + N-Acetyl-alpha-D-glucosamine 1-phosphate <=> Diphosphate + UDP-N-acetyl-alpha-D-glucosamine (R00416, EC 2.7.7.23). Catalysed by bifunctional UDP-N-acetylglucosamine pyrophosphorylase / glucosamine-1-phosphate N-acetyltransferase: Desac_2461.

Other genes on the map:
* Desac_2541: UDP-glucose 4-epimerase [K01784; EC 5.1.3.2]
* Desac_0239: UDP-glucuronate 5'-epimerase [K08679; EC 5.1.3.6]

Compounds on the reference map, across all species:
UDP-glucose; UDP-N-acetyl-alpha-D-glucosamine; UDP-alpha-D-galactose; D-Fructose 6-phosphate; GDP-mannose; D-Glucose 1-phosphate; CMP-N-acetylneuraminate; UDP-glucuronate; UDP-N-acetyl-D-galactosamine; N-Acetylneuraminate; D-Mannose 6-phosphate; GDP-L-fucose; CDP-glucose; UDP-D-galacturonate; D-Mannose 1-phosphate; N-Acetyl-D-mannosamine; dTDP-4-dehydro-beta-L-rhamnose; dTDP-glucose; UDP-N-acetyl-D-mannosamine; CDP-4-dehydro-6-deoxy-D-glucose; GDP-4-dehydro-6-deoxy-D-mannose; CDP-abequose; UDP-L-iduronate; GDP-6-deoxy-D-talose; GDP-6-deoxy-D-mannose; dTDP-6-deoxy-beta-L-talose; dTDP-L-rhamnose; CDP-3,6-dideoxy-D-glucose; CDP-3,6-dideoxy-D-mannose; UDP-alpha-D-galactofuranose; dTDP-4-amino-4,6-dideoxy-D-glucose; CDP-4-dehydro-3,6-dideoxy-D-glucose; dTDP-4-amino-4,6-dideoxy-D-galactose; N-Acetyl-alpha-D-glucosamine 1-phosphate; UDP-N-acetyl-2-amino-2-deoxy-D-glucuronate; UDP-2-acetamido-4-dehydro-2,6-dideoxyglucose; UDP-2-acetamido-4-amino-2,4,6-trideoxy-alpha-D-glucose; dTDP-4-acetamido-4,6-dideoxy-D-glucose; UDP-N-acetyl-D-mannosaminouronate; dTDP-D-fucose; dTDP-4-oxo-6-deoxy-D-glucose; dTDP-3-oxo-6-deoxy-D-glucose; dTDP-3-amino-3,6-dideoxy-D-glucose; UDP-N-acetyl-D-galactosaminuronic acid; CDP-4-dehydro-3,6-dideoxy-D-glucose epimer; CDP-ascarylose; UDP-2,3-diacetamido-2,3-dideoxy-alpha-D-glucuronate; UDP-2,3-diacetamido-2,3-dideoxy-alpha-D-mannuronate; UDP-2-acetamido-2,6-dideoxy-beta-L-arabino-hexos-4-ulose; dTDP-3-amino-3,6-dideoxy-alpha-D-galactopyranose; dTDP-3-dehydro-6-deoxy-alpha-D-galactopyranose; UDP-4-amino-4,6-dideoxy-N-acetyl-beta-L-altrosamine; UDP-2,4-bis(acetamido)-2,4,6-trideoxy-beta-L-altropyranose; 2,4-Bis(acetamido)-2,4,6-trideoxy-beta-L-altropyranose; Pseudaminic acid; CMP-pseudaminic acid; dTDP-3-acetamido-3,6-dideoxy-alpha-D-galactopyranose; UDP-2-acetamido-3-amino-2,3-dideoxy-alpha-D-glucuronate; UDP-2-acetamido-2-deoxy-alpha-D-ribo-hex-3-uluronate; dTDP-4-acetamido-4,6-dideoxy-alpha-D-galactose; GDP-4-dehydro-3,6-dideoxy-alpha-D-mannose; GDP-beta-L-colitose; GDP-4-amino-4,6-dideoxy-alpha-D-mannose; GDP-4-acetamido-4,6-dideoxy-alpha-D-mannose; dTDP-alpha-D-fucofuranose; UDP-2-acetamido-2,6-dideoxy-beta-L-talose; UDP-2-acetamido-2,6-dideoxy-beta-L-lyxo-4-hexulose; UDP-N-acetyl-beta-L-fucosamine; UDP-2-acetamido-2-deoxy-alpha-D-galacturonamide; UDP-2,3-dideoxy-2-acetamido-3-acetamidino-alpha-D-mannuronic acid; UDP-2-acetamido-4-(D-alanylamino)-2,4,6-trideoxy-alpha-D-glucopyranose; UDP-2-acetamido-4-(D-alanylamino)-2,4,6-trideoxy-alpha-D-mannopyranose; 2-Acetamido-4-(D-alanylamino)-2,4,6-trideoxy-D-mannopyranose; 5-N-Acetyl-7-N-(D-alanyl)-legionaminic acid; CMP-5-N-acetyl-7-N-(D-alanyl)-legionaminic acid; UDP-2,4-diacetamido-2,4,6-trideoxy-beta-L-idose; UDP-2,4-diacetamido-2,4,6-trideoxy-beta-L-gulose; 2,4-Diacetamido-2,4,6-trideoxy-beta-L-gulose; 5,7-Diacetamido-3,5,7,9-tetradeoxy-L-glycero-D-galacto-non-2-ulosonic acid; CMP-5,7-diacetamido-3,5,7,9-tetradeoxy-L-glycero-D-galacto-non-2-ulosonic acid; dTDP-3-acetamido-3,6-dideoxy-alpha-D-glucose; UDP-2-acetamido-2,6-dideoxy-beta-L-mannose; UDP-2-acetamido-2,6-dideoxy-beta-L-glucose; UDP-2-acetamido-2,6-dideoxy-alpha-D-galactose; UDP-2-acetamido-2,6-dideoxy-alpha-D-glucose; UDP-2,6-dideoxy-2-acetamidino-beta-L-galactose; UDP-4-amino-4,6-dideoxy-N-acetyl-beta-L-idosamine; GDP-N-formyl-alpha-D-perosamine; UDP-2-acetamido-4-amino-2,4,6-trideoxy-D-galactose; UDP-2-acetamido-2-deoxy-L-altruronic acid

Modules complete in this genome:
* CMP-KDO biosynthesis, ribulose-5P => CMP-KDO (M00063)
* dTDP-L-Rha biosynthesis, Glc-1P => dTDP-L-Rha (M00793)

Related pathways:
* Amino sugar and nucleotide sugar metabolism
